Organism: Spirodela polyrhiza
Source: MapMan bin assignment (PLAZA 5.0)

Genes assigned to this bin (1):
- Spipo14G0051000

MapMan bin: Lipid metabolism > glycerolipid biosynthesis > cardiolipin > cardiolipin synthase
Identifier: 5.2.8.1
Parent bin: Lipid metabolism > glycerolipid biosynthesis > cardiolipin
